Vesicle trafficking > Golgi-ER retrograde trafficking > Coat protein I (COPI) coatomer machinery
Cucumis sativus L., MapMan bin assignment (PLAZA 5.0)

Identifier: 22.2.1
Parent bin: Vesicle trafficking > Golgi-ER retrograde trafficking
Child terms with annotated genes: Vesicle trafficking > Golgi-ER retrograde trafficking > Coat protein I (COPI) coatomer machinery > coat protein complex (14)

Vesicle trafficking > Golgi-ER retrograde trafficking > Coat protein I (COPI) coatomer machinery > coat protein complex (14):
CsaV3_1G032700 CsaV3_2G014650 CsaV3_2G015140 CsaV3_2G015150 CsaV3_3G026240 CsaV3_3G031230 CsaV3_3G034710 CsaV3_6G049970 CsaV3_6G051450 CsaV3_6G052670 CsaV3_7G000230 CsaV3_7G023500 CsaV3_7G033100 CsaV3_UNG227880
